# Efferocytosis - Citrobacter freundii CFNIH1
KEGG pathway cfd04148
Organism: Citrobacter freundii CFNIH1 (Prokaryotes > Bacteria > Enterobacteria > Citrobacter)
The steps and any description are KEGG's general ones. This genome's genes are matched to them by orthology.
Class: Cellular Processes > Transport and catabolism

Genes:
CFNIH1_00090: arginase [K01476; EC 3.5.3.1]
CFNIH1_01795: ornithine decarboxylase [K01581; EC 4.1.1.17]
